Nucleotide excision repair - Thermococcus barossii
KEGG pathway tbs03420
Organism: Thermococcus barossii (Prokaryotes > Archaea > Methanobacteriota > Thermococcus)
The steps and any description are KEGG's general ones. This genome's genes are matched to them by orthology.
Class: Genetic Information Processing > Replication and repair

[Genes]
- A3L01_05915: DNA repair helicase [K10844; EC 5.6.2.3]
- A3L01_04880: DNA polymerase sliding clamp [K04802]
- A3L01_08440: DNA ligase [K10747; EC 6.5.1.1, 6.5.1.6, 6.5.1.7]
